One subsystem of AGORA2 Virgibacillus senegalensis SK 1, a genome-scale metabolic model of Virgibacillus senegalensis SK 1, version 2.01: 12 reactions and 13 genes.

- N6-(1,2-Dicarboxyethyl)-AMP ⇌ AMP + Fumarate in the cytosol. adenylsuccinate lyase (EC 4.3.2.2), encoded by BN1067_RS02305.
- (S)-2-[5-Amino-1-(5-phospho-D-ribosyl)imidazole-4-carboxamido]succinate ⇌ 5-Amino-1-(5-Phospho-D-ribosyl)imidazole-4-carboxamide + Fumarate in the cytosol. adenylosuccinate lyase (EC 4.3.2.2), encoded by BN1067_RS02305.
- 10-Formyltetrahydrofolate + 5-Amino-1-(5-Phospho-D-ribosyl)imidazole-4-carboxamide ⇌ 5-Formamido-1-(5-phospho-D-ribosyl)imidazole-4-carboxamide + 5,6,7,8-Tetrahydrofolate in the cytosol. Phosphoribosylaminoimidazolecarboxamide Formyltransferase (EC 2.1.2.3), encoded by BN1067_RS02265 and BN1067_RS02265.
- H2O + IMP ⇌ 5-Formamido-1-(5-phospho-D-ribosyl)imidazole-4-carboxamide in the cytosol. IMP Cyclohydrolase (EC 2.1.2.3, 3.5.4.10), encoded by BN1067_RS02265 and BN1067_RS02265.
- L-glutamine + H2O + 5-Phospho-alpha-D-ribose 1-diphosphate → L-glutamate + Diphosphate + 5-Phospho-beta-D-ribosylamine in the cytosol. Glutamine Phosphoribosyldiphosphate Amidotransferase (EC 2.4.2.14), encoded by BN1067_RS02280.
- ATP + Glycine + 5-Phospho-beta-D-ribosylamine → ADP + N1-(5-Phospho-D-ribosyl)glycinamide + H+ + phosphate in the cytosol. phosphoribosylglycinamide synthetase (EC 6.3.4.13), encoded by BN1067_RS02260.
- 10-Formyltetrahydrofolate + N1-(5-Phospho-D-ribosyl)glycinamide → N2-Formyl-N1-(5-phospho-D-ribosyl)glycinamide + H+ + 5,6,7,8-Tetrahydrofolate in the cytosol. phosphoribosylglycinamide formyltransferase, irreversible (EC 2.1.2.2), encoded by BN1067_RS02270.
- ATP + N2-Formyl-N1-(5-phospho-D-ribosyl)glycinamide + L-glutamine + H2O → ADP + 2-(Formamido)-N1-(5-phospho-D-ribosyl)acetamidine + L-glutamate + H+ + phosphate in the cytosol. Phosphoribosylformylglycinamidine Synthase (EC 6.3.5.3), encoded by BN1067_RS02290 and BN1067_RS02285 and BN1067_RS02295.
- ATP + 2-(Formamido)-N1-(5-phospho-D-ribosyl)acetamidine → ADP + 5-amino-1-(5-phospho-D-ribosyl)imidazole + 2 H+ + phosphate in the cytosol. phosphoribosylaminoimidazole synthase (EC 6.3.3.1), encoded by BN1067_RS02275.
- 5-amino-1-(5-phospho-D-ribosyl)imidazole + ATP + Bicarbonate → 5-amino-1-(5-phospho-D-ribosyl)imidazole-4-carboxylate + ADP + H+ + phosphate in the cytosol. Phosphoribosylaminoimidazole carboxylase (EC 4.1.1.21), encoded by BN1067_RS02310 and BN1067_RS02315.
- 5-amino-1-(5-phospho-D-ribosyl)imidazole-4-carboxylate + L-aspartate + ATP → (S)-2-[5-Amino-1-(5-phospho-D-ribosyl)imidazole-4-carboxamido]succinate + ADP + H+ + phosphate in the cytosol. phosphoribosylaminoimidazolesuccinocarboxamide synthase (EC 6.3.2.6), encoded by BN1067_RS02300.
- ATP + Formate + N1-(5-Phospho-D-ribosyl)glycinamide → ADP + N2-Formyl-N1-(5-phospho-D-ribosyl)glycinamide + H+ + phosphate in the cytosol. GAR transformylase-T (EC 2.1.2.-), encoded by BN1067_RS17035.

Genes: BN1067_RS02305, BN1067_RS02265, BN1067_RS02310, BN1067_RS02315, BN1067_RS02270, BN1067_RS17035, BN1067_RS02280, BN1067_RS02260, BN1067_RS02275, BN1067_RS02300, BN1067_RS02290, BN1067_RS02285, BN1067_RS02295

Subsystem: Purine synthesis